# Cytoskeleton organisation > microfilament network > actin-membrane compartment interaction > NET-type actin-membrane nexus protein families

Organism: Gossypium hirsutum
Source: MapMan bin assignment (PLAZA 5.0)

Cytoskeleton organisation > microfilament network > actin-membrane compartment interaction > NET-type actin-membrane nexus protein families > actin-binding protein (NET1) (13):
- Gohir.A08G064800
- Gohir.A08G187000
- Gohir.A09G218100
- Gohir.A11G125100
- Gohir.A12G003400
- Gohir.D08G073300
- Gohir.D08G073333
- Gohir.D08G073366
- Gohir.D08G205300
- Gohir.D09G220580
- Gohir.D09G220660
- Gohir.D11G130300
- Gohir.D12G003100

Cytoskeleton organisation > microfilament network > actin-membrane compartment interaction > NET-type actin-membrane nexus protein families > actin-binding protein (NET2) (13):
Gohir.A05G264700, Gohir.D10G100000, Gohir.D03G035900, Gohir.A01G126550, Gohir.D12G079801, Gohir.D05G267100, Gohir.D11G216200, Gohir.A11G207100, Gohir.A12G084600, Gohir.A02G144700, Gohir.A10G088100, Gohir.D06G031301, Gohir.A06G032100

Cytoskeleton organisation > microfilament network > actin-membrane compartment interaction > NET-type actin-membrane nexus protein families > actin-binding protein (NET3) (6):
- Gohir.A08G072600
- Gohir.A08G116300
- Gohir.A11G117900
- Gohir.D08G080600
- Gohir.D08G137150
- Gohir.D11G122800

Cytoskeleton organisation > microfilament network > actin-membrane compartment interaction > NET-type actin-membrane nexus protein families > actin-binding protein (NET4) (8):
Gohir.A03G028700 Gohir.A05G107500 Gohir.A13G008100 Gohir.A13G233300 Gohir.D03G139900 Gohir.D05G107700 Gohir.D13G008700 Gohir.D13G238900

Identifier: 20.2.5.1
Parent bin: Cytoskeleton organisation > microfilament network > actin-membrane compartment interaction
Child terms with annotated genes: Cytoskeleton organisation > microfilament network > actin-membrane compartment interaction > NET-type actin-membrane nexus protein families > actin-binding protein (NET1) (13); Cytoskeleton organisation > microfilament network > actin-membrane compartment interaction > NET-type actin-membrane nexus protein families > actin-binding protein (NET2) (13); Cytoskeleton organisation > microfilament network > actin-membrane compartment interaction > NET-type actin-membrane nexus protein families > actin-binding protein (NET3) (6); Cytoskeleton organisation > microfilament network > actin-membrane compartment interaction > NET-type actin-membrane nexus protein families > actin-binding protein (NET4) (8)
